EMBL GEMs Hymenobacter psychrotolerans DSM 18569: Glycine and Serine Metabolism
Organism: Hymenobacter psychrotolerans DSM 18569
9 reactions and 11 genes.
The model file names no subsystems; reactions are grouped by the subsystem or pathway that their identifiers have in BiGG, VMH, KEGG or MetaCyc, so a group may be only a fragment of its pathway.

- Nicotinamide adenine dinucleotide phosphate + D-Serine <-> 2-Aminomalonate semialdehyde + H+ + Nicotinamide adenine dinucleotide phosphate - reduced in the cytosol. D-serine dehydrogenase, encoded by WP_073281759.1.
- Nicotinamide adenine dinucleotide phosphate + L-Serine <-> 2-Aminomalonate semialdehyde + H+ + Nicotinamide adenine dinucleotide phosphate - reduced in the cytosol. L-serine dehydrogenase (EC 1.1.1.276), encoded by WP_073281759.1 or WP_073282310.1.
- L-Serine + 5,6,7,8-Tetrahydrofolate <-> Glycine + H2O + 5,10-Methylenetetrahydrofolate in the cytosol. Glycine hydroxymethyltransferase, reversible (EC 2.1.2.1), encoded by WP_073281109.1.
- Acetyl-CoA + Glycine <-> L-2-Amino-3-oxobutanoate + Coenzyme A in the cytosol. Glycine C-acetyltransferase (EC 2.3.1.37), encoded by WP_073285892.1 or WP_073287495.1.
- ATP + (R)-Glycerate -> D-Glycerate 2-phosphate + ADP + H+ in the cytosol. Glycerate kinase (EC 2.7.1.31), no gene assigned.
- 3-Phospho-D-glycerate + Nicotinamide adenine dinucleotide -> 3-Phosphohydroxypyruvate + H+ + Nicotinamide adenine dinucleotide - reduced in the cytosol. Phosphoglycerate dehydrogenase (EC 1.1.1.95), encoded by WP_073281871.1 or WP_073283797.1.
- 3-Phosphohydroxypyruvate + L-Glutamate -> 2-Oxoglutarate + O-Phospho-L-serine in the cytosol. Phosphoserine transaminase (EC 2.6.1.52), encoded by WP_073282926.1.
- H2O + O2 + Sarcosine -> Formaldehyde + Glycine + Hydrogen peroxide in the cytosol. Sarcosine oxidase (EC 1.5.3.1), encoded by WP_073284961.1.
- L-Serine -> Ammonium + Pyruvate in the cytosol. L-serine deaminase (EC 4.3.1.19), encoded by WP_073280776.1 and WP_073288782.1.

Genes: WP_073281759.1, WP_073281109.1, WP_073285892.1, WP_073287495.1, WP_073282310.1, WP_073281871.1, WP_073283797.1, WP_073282926.1, WP_073284961.1, WP_073280776.1, WP_073288782.1